Glycine biosynthesis in Geothermobacter ehrlichii

Class: Amino-acid biosynthesis. Proteins placed by automatic annotation (unreviewed entries).

Sub-pathway: glycine from L-serine
Step 1 of 1: glycine hydroxymethyltransferase (EC 2.1.2.1). Genes: glyA (EDC39_101418, A0A5D3WPV6)
  (6R)-5,10-methylene-5,6,7,8-tetrahydrofolate + glycine + H2O = (6S)-5,6,7,8-tetrahydrofolate + L-serine [RHEA:15481]
